A KEGG organism pathway
Organism: Stenotrophomonas rhizophila (Prokaryotes > Bacteria > other Gammaproteobacteria > Stenotrophomonas)
Genes are placed on KEGG's reference pathway by orthology. The organism may not use every step.

## Reaction sequence 1
Step 1: Pimeloyl-[acyl-carrier protein] => 8-Amino-7-oxononanoate. Pimeloyl-[acyl-carrier protein] + L-Alanine <=> 8-Amino-7-oxononanoate + Acyl-carrier protein + CO2 (R10124, EC 2.3.1.47). Catalysed by 8-amino-7-oxononanoate synthase: BAY15_3546.
Step 2: New starting compound: Pimeloyl-CoA => 8-Amino-7-oxononanoate. Pimeloyl-CoA + L-Alanine <=> 8-Amino-7-oxononanoate + CoA + CO2 (R03210, EC 2.3.1.47). Catalysed by 8-amino-7-oxononanoate synthase: BAY15_3546.
Step 3: 8-Amino-7-oxononanoate => 7,8-Diaminononanoate. S-Adenosyl-L-methionine + 8-Amino-7-oxononanoate <=> S-Adenosyl-4-methylthio-2-oxobutanoate + 7,8-Diaminononanoate (R03231, EC 2.6.1.62). Catalysed by adenosylmethionine---8-amino-7-oxononanoate aminotransferase: BAY15_2833.
Step 4: 7,8-Diaminononanoate => Dethiobiotin. ATP + 7,8-Diaminononanoate + CO2 <=> ADP + Orthophosphate + Dethiobiotin (R03182, EC 6.3.3.3). Catalysed by dethiobiotin synthetase: BAY15_0674.
Step 5: Dethiobiotin => Biotin. Dethiobiotin + Sulfur donor + 2 S-Adenosyl-L-methionine + 2 e- + 2 H+ <=> Biotin + 2 L-Methionine + 2 5'-Deoxyadenosine (R01078, EC 2.8.1.6). Catalysed by biotin synthase: BAY15_3545.

## Reaction sequence 2 (genes listed for only part of it)
Step 1: Malonyl-[acyl-carrier protein] => Malonyl-[acp] methyl ester. S-Adenosyl-L-methionine + Malonyl-[acyl-carrier protein] <=> S-Adenosyl-L-homocysteine + Malonyl-[acp] methyl ester (R09543, EC 2.1.1.197). Catalysed by malonyl-CoA O-methyltransferase: BAY15_3549.
Step 2: Malonyl-[acp] methyl ester => 3-Ketoglutaryl-[acp] methyl ester. Malonyl-[acp] methyl ester + Malonyl-[acyl-carrier protein] <=> 3-Ketoglutaryl-[acp] methyl ester + CO2 + Acyl-carrier protein (R10115, EC 2.3.1.179, 2.3.1.41). Catalysed by 3-oxoacyl-[acyl-carrier-protein] synthase I: BAY15_0664, BAY15_3642; 3-oxoacyl-[acyl-carrier-protein] synthase II: BAY15_1040, BAY15_3639.
Step 3: 3-Ketoglutaryl-[acp] methyl ester => 3-Hydroxyglutaryl-[acp] methyl ester. 3-Ketoglutaryl-[acp] methyl ester + NADPH + H+ <=> 3-Hydroxyglutaryl-[acp] methyl ester + NADP+ (R10116, EC 1.1.1.100). Catalysed by 3-oxoacyl-[acyl-carrier protein] reductase: BAY15_0356, BAY15_0474, BAY15_1038, BAY15_1968, BAY15_3134, BAY15_3548, BAY15_3640.
Step 4: 3-Hydroxyglutaryl-[acp] methyl ester => Enoylglutaryl-[acp] methyl ester. 3-Hydroxyglutaryl-[acp] methyl ester <=> Enoylglutaryl-[acp] methyl ester + H2O (R10117, EC 4.2.1.59). Catalysed by 3-hydroxyacyl-[acyl-carrier-protein] dehydratase: BAY15_1375.
Step 5: Enoylglutaryl-[acp] methyl ester => Glutaryl-[acp] methyl ester. Reaction R10118. No gene is listed for this step.
Step 6: Glutaryl-[acp] methyl ester => 3-Ketopimeloyl-[acp] methyl ester. Glutaryl-[acp] methyl ester + Malonyl-[acyl-carrier protein] <=> 3-Ketopimeloyl-[acp] methyl ester + CO2 + Acyl-carrier protein (R10119, EC 2.3.1.179, 2.3.1.41). Catalysed by 3-oxoacyl-[acyl-carrier-protein] synthase I: BAY15_0664, BAY15_3642; 3-oxoacyl-[acyl-carrier-protein] synthase II: BAY15_1040, BAY15_3639.
Step 7: 3-Ketopimeloyl-[acp] methyl ester => 3-Hydroxypimeloyl-[acp] methyl ester. 3-Ketopimeloyl-[acp] methyl ester + NADPH + H+ <=> 3-Hydroxypimeloyl-[acp] methyl ester + NADP+ (R10120, EC 1.1.1.100). Catalysed by 3-oxoacyl-[acyl-carrier protein] reductase: BAY15_0356, BAY15_0474, BAY15_1038, BAY15_1968, BAY15_3134, BAY15_3548, BAY15_3640.
Step 8: 3-Hydroxypimeloyl-[acp] methyl ester => Enoylpimeloyl-[acp] methyl ester. 3-Hydroxypimeloyl-[acp] methyl ester <=> Enoylpimeloyl-[acp] methyl ester + H2O (R10121, EC 4.2.1.59). Catalysed by 3-hydroxyacyl-[acyl-carrier-protein] dehydratase: BAY15_1375.
Step 9: Enoylpimeloyl-[acp] methyl ester => Pimeloyl-[acyl-carrier protein] methyl ester. Reaction R10122. No gene is listed for this step.
Step 10: Pimeloyl-[acyl-carrier protein] methyl ester => Pimeloyl-[acyl-carrier protein]. Pimeloyl-[acyl-carrier protein] methyl ester + H2O <=> Pimeloyl-[acyl-carrier protein] + Methanol (R09725, EC 3.1.1.85). Catalysed by pimeloyl-[acyl-carrier protein] methyl ester esterase: BAY15_3547.

## Further reactions
* 8-Amino-7-(carboxyamino)nonanoate => Dethiobiotin. 8-Amino-7-(carboxyamino)nonanoate + ATP <=> Dethiobiotin + ADP + Orthophosphate (R12934, EC 6.3.3.3). Catalysed by dethiobiotin synthetase: BAY15_0674.
* Biotin => Biotinyl-5'-AMP. ATP + Biotin <=> Diphosphate + Biotinyl-5'-AMP (R01074, EC 6.3.4.15). Catalysed by BirA family transcriptional regulator, biotin operon repressor / biotin---[acetyl-CoA-carboxylase] ligase: BAY15_0430.
* Biotinyl-5'-AMP => Holo-[carboxylase]. Biotinyl-5'-AMP + Apo-[carboxylase] <=> AMP + Holo-[carboxylase] (R05145, EC 6.3.4.15). Catalysed by BirA family transcriptional regulator, biotin operon repressor / biotin---[acetyl-CoA-carboxylase] ligase: BAY15_0430.

The pathway described above: Biotin metabolism - Stenotrophomonas rhizophila
KEGG pathway srh00780
Class: Metabolism > Metabolism of cofactors and vitamins

Biotin (vitamin H or vitamin B7) is the essential cofactor of biotin-dependent carboxylases, such as pyruvate carboxylase and acetyl-CoA carboxylase. Mammals cannot synthesize biotin, while in bacteria, fungi, and plants it is synthesized from pimelate thioester through different pathways. In E. coli and many organisms, pimelate thioester is derived from malonyl-ACP. The pathway starts with the methylation to malonyl-ACP methyl ester, followed by the fatty acid chain elongation cycle to form pimeloyl-ACP methyl ester, which is then demethylated to form pimeloyl-ACP. Pimeloyl-ACP is converted to biotin through the final four steps in the biotin bicyclic ring assembly, which are conserved among biotin-producing organisms. In B. subtilis, biotin is derived from pimeloyl-ACP formed by oxidative cleavage of long-chain acyl-ACPs. Some bacteria synthesize biotin from pimeloyl-CoA derived from pimelate. Biotin is covalently attached to biotin-dependent carboxylase by biotin protein ligase, also known as holocarboxylase synthase in mammals, to form an active holocarboxylase. After degradation of the biotinylated carboxylase into biocytin, it is further degraded by biotinidase to release free biotin, which is recycled in holocarboxylase synthesis. Biotin is catabolized by beta-oxidation of the valeric acid side chain or oxidation of sulfur in the heterocyclic ring.

## Modules complete in this genome
* Biotin biosynthesis, pimeloyl-ACP/CoA => biotin (M00123)
